# Fluorobenzoate degradation - Piscinibacter gummiphilus
KEGG pathway rgu00364
Organism: Piscinibacter gummiphilus (Prokaryotes > Bacteria > Betaproteobacteria > Piscinibacter)
Projected from a reference pathway through KEGG orthologs, so not all of it need apply to this organism.
Class: Metabolism > Xenobiotics biodegradation and metabolism

[Reactions]
- 5-Fluoromuconolactone => 2-Maleylacetate. 5-Fluoromuconolactone + H2O <=> 2-Maleylacetate + Hydrofluoric acid (R08120, EC 3.1.1.45). Catalysed by carboxymethylenebutenolidase: A4W93_07370, A4W93_15260, A4W93_19470, A4W93_27640.
- 4-Fluoromuconolactone => 2-Maleylacetate. 4-Fluoromuconolactone + H2O <=> 2-Maleylacetate + Hydrofluoric acid (R08121, EC 3.1.1.45). Catalysed by carboxymethylenebutenolidase: A4W93_07370, A4W93_15260, A4W93_19470, A4W93_27640.
